KBase model GCF_000317515.1: Alternate Carbon Metabolism
Organism: Allocoleopsis franciscana PCC 7113
5 reactions and 5 genes.
The model file names no subsystems; reactions are grouped by the subsystem or pathway that their identifiers have in BiGG, VMH, KEGG or MetaCyc, so a group may be only a fragment of its pathway.

reaction | equation | compartment | EC | gene rule | PMID
Acetyl-CoA:maltose O-acetyltransferase | Acetyl-CoA + Maltose -> CoA + Acetyl-maltose | cytosol | 2.3.1.79 | MIC7113_RS26260 | -
Glycolate oxidase | Glycolate + Ubiquinone-8 <-> Glyoxalate + Ubiquinol-8 | cytosol | - | MIC7113_RS11935 and MIC7113_RS26200 and MIC7113_RS26195 | -
Glycolate oxidase | Glycolate + Menaquinone 8 -> Glyoxalate + Menaquinol 8 | cytosol | - | MIC7113_RS11935 and MIC7113_RS26200 and MIC7113_RS26195 | -
Glycolate oxidase | Glycolate + 2-Demethylmenaquinone 8 -> Glyoxalate + 2-Demethylmenaquinol 8 | cytosol | - | MIC7113_RS11935 and MIC7113_RS26200 and MIC7113_RS26195 | -
Amylomaltase (maltohexaose) | Maltose + Maltohexaose <-> D-Glucose + Maltoheptaose | cytosol | 2.4.1.25 | MIC7113_RS26150 | -

Genes: MIC7113_RS26260, MIC7113_RS11935, MIC7113_RS26200, MIC7113_RS26195, MIC7113_RS26150